N(7)-methylguanine-tRNA biosynthesis in Botrytis hyacinthi

Class: tRNA modification. Proteins placed by automatic annotation (unreviewed entries).

Other members. Genes: BHYA_0215g00100 (A0A4Z1GFW4)
